Cellular respiration > oxidative phosphorylation > NADH dehydrogenase complex > module N (electron input) > component NQO2
Magnolia biondii, MapMan bin assignment (PLAZA 5.0)

Identifier: 2.4.1.1.2
Parent bin: Cellular respiration > oxidative phosphorylation > NADH dehydrogenase complex > module N (electron input)

Genes assigned to this bin (1):
- MBI11_g38515_MAGBIO
